L-arginine biosynthesis in Plasticicumulans acidivorans

Class: Amino-acid biosynthesis. Proteins placed by automatic annotation (unreviewed entries).

Sub-pathway: N(2)-acetyl-L-ornithine from L-glutamate
Step 1 of 4: amino-acid N-acetyltransferase (EC 2.3.1.1). Genes: argA (C7443_11723, A0A317MQ86)
  L-glutamate + acetyl-CoA = N-acetyl-L-glutamate + CoA + H(+) [RHEA:24292]
Step 1 of 4: amino-acid N-acetyltransferase (EC 2.3.1.1); glutamate N-acetyltransferase (EC 2.3.1.35). Genes: argJ (C7443_105271, A0A317MV84)
  L-glutamate + acetyl-CoA = N-acetyl-L-glutamate + CoA + H(+) [RHEA:24292]
  N(2)-acetyl-L-ornithine + L-glutamate = N-acetyl-L-glutamate + L-ornithine [RHEA:15349]
Step 2 of 4: acetylglutamate kinase (EC 2.7.2.8). Genes: argB (C7443_102164, A0A317MY18)
  N-acetyl-L-glutamate + ATP = N-acetyl-L-glutamyl 5-phosphate + ADP [RHEA:14629]
Step 3 of 4: N-acetyl-gamma-glutamyl-phosphate reductase (EC 1.2.1.38). Genes: argC (C7443_107114, A0A317MUM9)
  N-acetyl-L-glutamate 5-semialdehyde + phosphate + NADP(+) = N-acetyl-L-glutamyl 5-phosphate + NADPH + H(+) [RHEA:21588]
Step 4 of 4: acetylornithine transaminase (EC 2.6.1.11). Genes: argD (C7443_10658, A0A317MTS7), argD (C7443_107245, A0A317MV06)
  N(2)-acetyl-L-ornithine + 2-oxoglutarate = N-acetyl-L-glutamate 5-semialdehyde + L-glutamate [RHEA:18049]

Sub-pathway: carbamoyl phosphate from bicarbonate
Step 1 of 1: carbamoyl-phosphate synthase (glutamine-hydrolyzing) (EC 6.3.5.5). Genes: carA (C7443_10725, A0A317MSU5)
  hydrogencarbonate + L-glutamine + 2 ATP + H2O = carbamoyl phosphate + L-glutamate + 2 ADP + phosphate + 2 H(+) [RHEA:18633]
  L-glutamine + H2O = L-glutamate + NH4(+) [RHEA:15889]
Step 1 of 1: carbamoyl-phosphate synthase (glutamine-hydrolyzing) (EC 6.3.5.5); carbamoyl-phosphate synthase (ammonia) (EC 6.3.4.16). Genes: carB (C7443_10726, A0A317MSX1)
  hydrogencarbonate + L-glutamine + 2 ATP + H2O = carbamoyl phosphate + L-glutamate + 2 ADP + phosphate + 2 H(+) [RHEA:18633]
  hydrogencarbonate + NH4(+) + 2 ATP = carbamoyl phosphate + 2 ADP + phosphate + 2 H(+) [RHEA:18029]

Sub-pathway: L-arginine from L-ornithine and carbamoyl phosphate
Step 2 of 3: argininosuccinate synthase (EC 6.3.4.5). Genes: argG (C7443_107224, A0A317MTH7)
  L-citrulline + L-aspartate + ATP = 2-(N(omega)-L-arginino)succinate + AMP + diphosphate + H(+) [RHEA:10932]
Step 3 of 3: argininosuccinate lyase (EC 4.3.2.1). Genes: argH (C7443_10483, A0A317MWV8)
  2-(N(omega)-L-arginino)succinate = fumarate + L-arginine [RHEA:24020]
